A KEGG organism pathway
Organism: Drosophila grimshawi (Eukaryotes > Animals > Insects > Diptera)
Derived from the reference map by orthology, which does not show that the pathway is active here.

## Reaction sequence 1
(1) [Protein]-L-serine => (Xyl)1 (Ser)1. UDP-D-xylose + [Protein]-L-serine <=> UDP + G00154 (R05925, EC 2.4.2.26). Catalysed by protein xylosyltransferase: oxt (6556495).
(2) (Xyl)1 (Ser)1 => (Gal)1 (Xyl)1 (Ser)1. UDP-D-galactose + G00154 <=> UDP + G00155 (R05926, EC 2.4.1.133). Catalysed by xylosylprotein 4-beta-galactosyltransferase: beta4GalT7 (6570736).
(3) (Gal)1 (Xyl)1 (Ser)1 => (Gal)2 (Xyl)1 (Ser)1. UDP-D-galactose + G00155 <=> UDP + G00156 (R05927, EC 2.4.1.134). Catalysed by galactosylxylosylprotein 3-beta-galactosyltransferase: beta3GalTII (6566393).
(4) (Gal)2 (Xyl)1 (Ser)1 => (Gal)2 (GlcA)1 (Xyl)1 (Ser)1. UDP-D-glucuronate + G00156 <=> UDP + G00157 (R05928, EC 2.4.1.135). Catalysed by galactosylgalactosylxylosylprotein 3-beta-glucuronosyltransferase 3: GlcAT-I (6565886).

## Reaction sequence 2
(1) (Gal)2 (GlcA)1 (Xyl)1 (Ser)1 => (Gal)2 (GalNAc)1 (GlcA)1 (Xyl)1 (Ser)1. UDP-N-acetyl-D-galactosamine + G00157 <=> UDP + G00158 (R05929, EC 2.4.1.174). Catalysed by chondroitin sulfate N-acetylgalactosaminyltransferase 1/2: Csgalnact (6560215).
(2) (Gal)2 (GalNAc)1 (GlcA)1 (Xyl)1 (Ser)1 => (Gal)2 (GalNAc)1 (GlcA)2 (Xyl)1 (Ser)1. UDP-D-glucuronate + G00158 <=> UDP + G00159 (R05931, EC 2.4.1.226). Catalysed by chondroitin polymerizing factor: Chpf (6566300); chondroitin sulfate synthase: Chsy (6565406).
(3) (Gal)2 (GalNAc)1 (GlcA)2 (Xyl)1 (Ser)1 => (Gal)2 (GalNAc)2 (GlcA)2 (Xyl)1 (Ser)1. UDP-N-acetyl-D-galactosamine + G00159 <=> UDP + G00160 (R05932, EC 2.4.1.175). Catalysed by chondroitin polymerizing factor: Chpf; chondroitin sulfate synthase: Chsy.

## Other genes on the map
  6567202: carbohydrate sulfotransferase 11 [K01017; EC 2.8.2.5]

The pathway described above: Glycosaminoglycan biosynthesis - chondroitin sulfate / dermatan sulfate - Drosophila grimshawi
KEGG pathway dgr00532
Class: Metabolism > Glycan biosynthesis and metabolism

## Modules complete in this genome
  Glycosaminoglycan biosynthesis, linkage tetrasaccharide (M00057)
  Glycosaminoglycan biosynthesis, chondroitin sulfate backbone (M00058)
